UMP biosynthesis via de novo pathway in Kushneria marisflavi

Class: Pyrimidine metabolism. Proteins placed by automatic annotation (unreviewed entries).

Sub-pathway: (S)-dihydroorotate from bicarbonate
Step 1 of 3: carbamoyl-phosphate synthase (glutamine-hydrolyzing) (EC 6.3.5.5); glutaminase (EC 3.5.1.2). Genes: carA (B9H00_11175, A0A240UUK2)
  hydrogencarbonate + L-glutamine + 2 ATP + H2O = carbamoyl phosphate + L-glutamate + 2 ADP + phosphate + 2 H(+) [RHEA:18633]
  L-glutamine + H2O = L-glutamate + NH4(+) [RHEA:15889]
Step 1 of 3: carbamoyl-phosphate synthase (glutamine-hydrolyzing) (EC 6.3.5.5); carbamoyl-phosphate synthase (ammonia) (EC 6.3.4.16). Genes: carB (B9H00_11180, A0A240UR95)
  hydrogencarbonate + L-glutamine + 2 ATP + H2O = carbamoyl phosphate + L-glutamate + 2 ADP + phosphate + 2 H(+) [RHEA:18633]
  hydrogencarbonate + NH4(+) + 2 ATP = carbamoyl phosphate + 2 ADP + phosphate + 2 H(+) [RHEA:18029]
Step 2 of 3: aspartate carbamoyltransferase (EC 2.1.3.2). Genes: B9H00_07935 (A0A240UPM7)
  carbamoyl phosphate + L-aspartate = N-carbamoyl-L-aspartate + phosphate + H(+) [RHEA:20013]

Sub-pathway: orotate from (S)-dihydroorotate (quinone route)
Step 1 of 1: dihydroorotate dehydrogenase (quinone) (EC 1.3.5.2). Genes: pyrD (B9H00_14410, A0A240UST1)
  (S)-dihydroorotate + a quinone = orotate + a quinol [RHEA:30187]

Sub-pathway: UMP from orotate
Step 1 of 2: orotate phosphoribosyltransferase (EC 2.4.2.10). Genes: pyrE (B9H00_08825, A0A240UPV0)
  orotidine 5'-phosphate + diphosphate = orotate + 5-phospho-alpha-D-ribose 1-diphosphate [RHEA:10380]
Step 2 of 2: orotidine-5'-phosphate decarboxylase (EC 4.1.1.23). Genes: pyrF (B9H00_04335, A0A240ULL1)
  orotidine 5'-phosphate + H(+) = UMP + CO2 [RHEA:11596]
